Organism: Ostreococcus lucimarinus
Source: MapMan bin assignment (Mercator4 X4, Ensembl Plants 39)

Genes assigned to this bin (1):
- OSTLU_35668 (hypothetical protein)

MapMan bin: Redox homeostasis > low-molecular-weight scavengers > tocopherol biosynthesis > phytol kinase (VTE5)
Identifier: 10.3.2.7
Parent bin: Redox homeostasis > low-molecular-weight scavengers > tocopherol biosynthesis
